A KEGG organism pathway
Organism: Leptotrichia hofstadii (Prokaryotes > Bacteria > Fusobacteriota > Leptotrichia)
The steps and any description are KEGG's general ones. This genome's genes are matched to them by orthology.
Only part of this genome's gene assignments is listed here.

Reactions:
* Phylloquinone => Phylloquinol. Phylloquinone + NADH + H+ <=> Phylloquinol + NAD+ (R03816, EC 1.6.5.2). Catalysed by NAD(P)H dehydrogenase (quinone): JCM16775_1990.
* Menaquinone => Menaquinol. Menaquinone + H+ + NADH <=> Menaquinol + NAD+ (R02964, EC 1.6.5.2). Catalysed by NAD(P)H dehydrogenase (quinone): JCM16775_1990.

Name of this pathway: Ubiquinone and other terpenoid-quinone biosynthesis - Leptotrichia hofstadii
KEGG pathway lhf00130
Class: Metabolism > Metabolism of cofactors and vitamins

Ubiquinone (UQ), also called coenzyme Q, and plastoquinone (PQ) are electron carriers in oxidative phosphorylation and photosynthesis, respectively. The quinoid nucleus of ubiquinone is derived from the shikimate pathway; 4-hydroxybenzoate is directly formed from chorismate in bacteria, while it can be formed from either chorismate or tyrosine in yeast. The following biosynthesis of terpenoid moiety involves reactions of prenylation, decarboxylation, and three hydroxylations alternating with three methylations. The order of these reactions are somewhat different between bacteria and yeast. Phylloquinone (vitamin K1), menaquinone (vitamin K2), and tocopherol (vitamin E) are fat-soluble vitamins. Phylloquinone is a compound present in all photosynthetic plants serving as a cofactor for photosystem I-mediated electron transport. Menaquinone is an obligatory component of the electron-transfer pathway in bacteria.
